NOB1
Organism: Homo sapiens
Evidence: text mining, prediction, high-throughput screens or automatic expansion of pathway diagrams; not curated as such by hand
Identifier: Q9ULX3
Protein name: RNA-binding protein NOB1

Text-mined or predicted regulation:
Transcription factors without a cited paper, each regulates transcription of NOB1: CEBPA, E2F4, EGR1, ETS1, FOXA1, GATA3, STAT1, TFAP2C [PAZAR, DoRothEA confidence D]; CTCF [ENCODE-proximal, PAZAR, DoRothEA confidence D]; ELF1, NRF1, RAD21 [ENCODE-proximal]